Urea cycle in Paenirhizobium selenitireducens ATCC BAA-1503

Class: Nitrogen metabolism. Proteins placed by automatic annotation (unreviewed entries).

Sub-pathway: L-ornithine and urea from L-arginine
Step 1 of 1: arginase (EC 3.5.3.1). Genes: RHIZ70_3486 (A0A376AIX4)
  L-arginine + H2O = urea + L-ornithine [RHEA:20569]
